A KEGG organism pathway
Organism: Niallia tiangongensis (Prokaryotes > Bacteria > Bacilli > Niallia)
Projected from a reference pathway through KEGG orthologs, so not all of it need apply to this organism.

## Reaction sequence 1
(1) 5-Phospho-alpha-D-ribose 1-diphosphate <=> 1-(5-Phospho-D-ribosyl)-ATP. 1-(5-Phospho-D-ribosyl)-ATP + Diphosphate <=> ATP + 5-Phospho-alpha-D-ribose 1-diphosphate (R01071, EC 2.4.2.17). Catalysed by ATP phosphoribosyltransferase: hisG (AB3U99_19260).
(2) 1-(5-Phospho-D-ribosyl)-ATP => Phosphoribosyl-AMP. 1-(5-Phospho-D-ribosyl)-ATP + H2O <=> Phosphoribosyl-AMP + Diphosphate (R04035, EC 3.6.1.31). Catalysed by phosphoribosyl-AMP cyclohydrolase / phosphoribosyl-ATP pyrophosphohydrolase: hisIE (AB3U99_19230).
(3) Phosphoribosyl-AMP => 5-(5-Phospho-D-ribosylaminoformimino)-1-(5-phosphoribosyl)-imidazole-4-carboxamide. Phosphoribosyl-AMP + H2O <=> 5-(5-Phospho-D-ribosylaminoformimino)-1-(5-phosphoribosyl)-imidazole-4-carboxamide (R04037, EC 3.5.4.19). Catalysed by phosphoribosyl-AMP cyclohydrolase / phosphoribosyl-ATP pyrophosphohydrolase: hisIE.
(4) 5-(5-Phospho-D-ribosylaminoformimino)-1-(5-phosphoribosyl)-imidazole-4-carboxamide <=> N-(5'-Phospho-D-1'-ribulosylformimino)-5-amino-1-(5''-phospho-D-ribosyl)-4-imidazolecarboxamide (R04640, EC 5.3.1.16). Catalysed by phosphoribosylformimino-5-aminoimidazole carboxamide ribotide isomerase: hisA (AB3U99_19240).
(5) N-(5'-Phospho-D-1'-ribulosylformimino)-5-amino-1-(5''-phospho-D-ribosyl)-4-imidazolecarboxamide => D-erythro-1-(Imidazol-4-yl)glycerol 3-phosphate. N-(5'-Phospho-D-1'-ribulosylformimino)-5-amino-1-(5''-phospho-D-ribosyl)-4-imidazolecarboxamide + L-Glutamine <=> D-erythro-1-(Imidazol-4-yl)glycerol 3-phosphate + 1-(5'-Phosphoribosyl)-5-amino-4-imidazolecarboxamide + L-Glutamate (R04558, EC 4.3.2.10). Catalysed by imidazole glycerol-phosphate synthase subunit HisF: hisF (AB3U99_19235); imidazole glycerol-phosphate synthase subunit HisH: hisH (AB3U99_19245).
(6) D-erythro-1-(Imidazol-4-yl)glycerol 3-phosphate => 3-(Imidazol-4-yl)-2-oxopropyl phosphate. D-erythro-1-(Imidazol-4-yl)glycerol 3-phosphate <=> 3-(Imidazol-4-yl)-2-oxopropyl phosphate + H2O (R03457, EC 4.2.1.19). Catalysed by imidazoleglycerol-phosphate dehydratase: hisB (AB3U99_19250).
(7) 3-(Imidazol-4-yl)-2-oxopropyl phosphate <=> L-Histidinol phosphate. L-Histidinol phosphate + 2-Oxoglutarate <=> 3-(Imidazol-4-yl)-2-oxopropyl phosphate + L-Glutamate (R03243, EC 2.6.1.9). Catalysed by histidinol-phosphate aminotransferase: hisC (AB3U99_14490).
(8) L-Histidinol phosphate => L-Histidinol. L-Histidinol phosphate + H2O <=> L-Histidinol + Orthophosphate (R03013, EC 3.1.3.15). Catalysed by histidinol-phosphatase (PHP family): AB3U99_12975, hisJ (AB3U99_17400).
(9) L-Histidinol => L-Histidinal. L-Histidinol + NAD+ <=> L-Histidinal + NADH + H+ (R03012, EC 1.1.1.23). Catalysed by histidinol dehydrogenase: hisD (AB3U99_19255).
(10) L-Histidinal => L-Histidine. L-Histidinal + H2O + NAD+ <=> L-Histidine + NADH + H+ (R01163, EC 1.1.1.23). Catalysed by histidinol dehydrogenase: hisD.

## Reaction sequence 2 (genes listed for only part of it)
(1) L-Histidine => Urocanate. L-Histidine <=> Urocanate + Ammonia (R01168, EC 4.3.1.3). Catalysed by histidine ammonia-lyase: hutH (AB3U99_05095).
(2) Urocanate => 4-Imidazolone-5-propanoate. 4-Imidazolone-5-propanoate <=> Urocanate + H2O (R02914, EC 4.2.1.49). Catalysed by urocanate hydratase: hutU (AB3U99_05105).
(3) 4-Imidazolone-5-propanoate => N-Formimino-L-glutamate. 4-Imidazolone-5-propanoate + H2O <=> N-Formimino-L-glutamate (R02288, EC 3.5.2.7). Catalysed by imidazolonepropionase: hutI (AB3U99_05110).
(4) N-Formimino-L-glutamate => N-Formyl-L-glutamate. Reaction R02286. No gene is listed for this step.
(5) N-Formyl-L-glutamate => L-Glutamate. Reaction R00525. No gene is listed for this step.

## Further reactions
  Imidazole-4-acetaldehyde => Imidazole-4-acetate. Imidazole-4-acetaldehyde + NAD+ + H2O <=> Imidazole-4-acetate + NADH + H+ (R04065, EC 1.2.1.3). Catalysed by aldehyde dehydrogenase (NAD+): AB3U99_08455, AB3U99_21475.

Name of this pathway: Histidine metabolism - Niallia tiangongensis
KEGG pathway ntgc00340
Class: Metabolism > Amino acid metabolism

## Modules complete in this genome
  Histidine biosynthesis, PRPP => histidine (M00026)
